L-kynurenine degradation in Burkholderia seminalis

Class: Amino-acid degradation. Proteins placed by automatic annotation (unreviewed entries).

Sub-pathway: L-alanine and anthranilate from L-kynurenine
Step 1 of 1: kynureninase (EC 3.7.1.3). Genes: kynU (DT99_013595, A0A8A8D5X5)
  3-hydroxy-L-kynurenine + H2O = 3-hydroxyanthranilate + L-alanine + H(+) [RHEA:25143]
  L-kynurenine + H2O = anthranilate + L-alanine + H(+) [RHEA:16813]
